Organism: Zea mays
Source: MapMan bin assignment (PLAZA 5.0)

Genes assigned to this bin (4):
- LOC100217309 (uncharacterized LOC100217309)
- LOC100279711 (Lipid phosphate phosphatase delta)
- LOC103629566 (uncharacterized LOC103629566)
- Zm00001eb359710

MapMan bin: Lipid metabolism > sphingolipid biosynthesis > sphingoid long-chain base phosphate phosphatase
Identifier: 5.4.9
Parent bin: Lipid metabolism > sphingolipid biosynthesis
